A KEGG organism pathway
Organism: Paraburkholderia atlantica CCGE1002 (Prokaryotes > Bacteria > Betaproteobacteria > Paraburkholderia)
The steps and any description are KEGG's general ones. This genome's genes are matched to them by orthology.

## Reactions
- Hydrogen selenide => Selenophosphoric acid. ATP + Hydrogen selenide + H2O <=> AMP + Selenophosphoric acid + Orthophosphate (R03595, EC 2.7.9.3). Catalysed by selenide, water dikinase: BC1002_5344.
- L-Seryl-tRNA(Sec) + Selenophosphoric acid => L-Selenocysteinyl-tRNA(Sec). L-Seryl-tRNA(Sec) + Selenophosphoric acid <=> L-Selenocysteinyl-tRNA(Sec) + Orthophosphate (R08219, EC 2.9.1.1). Catalysed by L-seryl-tRNA(Ser) seleniumtransferase: BC1002_5351.
- Selenate => Adenylyl selenate. ATP + Selenate <=> Diphosphate + Adenylyl selenate (R04929, EC 2.7.7.4). Catalysed by sulfate adenylyltransferase subunit 1: BC1002_0697; sulfate adenylyltransferase subunit 2: BC1002_0696.
- L-Selenocystathionine => Selenohomocysteine. L-Selenocystathionine + H2O <=> Selenohomocysteine + Ammonia + Pyruvate (R04941, EC 4.4.1.13). Catalysed by cysteine-S-conjugate beta-lyase: BC1002_1421.
- Selenohomocysteine => L-Selenomethionine. Selenohomocysteine + 5-Methyltetrahydropteroyltri-L-glutamate <=> L-Selenomethionine + Tetrahydropteroyltri-L-glutamate (R09365, EC 2.1.1.13, 2.1.1.14). Catalysed by 5-methyltetrahydrofolate--homocysteine methyltransferase: BC1002_0211, BC1002_0212; 5-methyltetrahydropteroyltriglutamate--homocysteine methyltransferase: BC1002_6455.
- L-Selenomethionine => Selenomethionyl-tRNA(Met). ATP + L-Selenomethionine + tRNA(Met) <=> AMP + Diphosphate + Selenomethionyl-tRNA(Met) (R04773, EC 6.1.1.10). Catalysed by methionyl-tRNA synthetase: BC1002_0732.
- Selenite => Hydrogen selenide. Hydrogen selenide + 3 NADP+ + 3 H2O <=> Selenite + 3 NADPH + 5 H+ (R03596, EC 1.8.1.9). Catalysed by thioredoxin reductase (NADPH): BC1002_0750, BC1002_6052, BC1002_5152, BC1002_1661, BC1002_4916.
- Methylselenic acid => Methaneselenol. 2 NADPH + 2 H+ + Methylselenic acid <=> 2 NADP+ + 2 H2O + Methaneselenol (R09372, EC 1.8.1.9). Catalysed by thioredoxin reductase (NADPH): BC1002_0750, BC1002_6052, BC1002_5152, BC1002_1661, BC1002_4916.

This pathway is Selenocompound metabolism - Paraburkholderia atlantica CCGE1002.
KEGG pathway bge00450
Class: Metabolism > Metabolism of other amino acids
